A KEGG organism pathway
Organism: Scytonema sp. HK-05 (Prokaryotes > Bacteria > Cyanobacteriota > Scytonema)
The steps and any description are KEGG's general ones. This genome's genes are matched to them by orthology.

Reactions:
L-Methionine => S-Adenosyl-L-methionine. Orthophosphate + Diphosphate + S-Adenosyl-L-methionine <=> ATP + L-Methionine + H2O (R00177, EC 2.5.1.6). Catalysed by S-adenosylmethionine synthetase: SAMD_28100.
cis-beta-D-Glucosyl-2-hydroxycinnamate => cis-2-Hydroxycinnamate. cis-beta-D-Glucosyl-2-hydroxycinnamate + H2O <=> cis-2-Hydroxycinnamate + D-Glucose (R04998, EC 3.2.1.21). Catalysed by beta-glucosidase: SAMD_29890; beta-glucosidase: SAMD_56630.

This pathway is Biosynthesis of various plant secondary metabolites - Scytonema sp. HK-05.
KEGG pathway scyt00999
Class: Metabolism > Biosynthesis of other secondary metabolites
